Pathway: Vitamin B6 metabolism - Brenneria nigrifluens
KEGG pathway bng00750
Organism: Brenneria nigrifluens (Prokaryotes > Bacteria > Enterobacteria > Brenneria)
Derived from the reference map by orthology, which does not show that the pathway is active here.
Class: Metabolism > Metabolism of cofactors and vitamins

## Pyridoxal phosphate biosynthesis, erythrose-4P => pyridoxal-P (module M00124, complete in this genome)
1. D-Erythrose 4-phosphate <=> 4-Phospho-D-erythronate. D-Erythrose 4-phosphate + NAD+ + H2O <=> 4-Phospho-D-erythronate + NADH + H+ (R01825, EC 1.2.1.72). Catalysed by D-erythrose 4-phosphate dehydrogenase: EH206_03010.
2. 4-Phospho-D-erythronate <=> 2-Oxo-3-hydroxy-4-phosphobutanoate. 4-Phospho-D-erythronate + NAD+ <=> 2-Oxo-3-hydroxy-4-phosphobutanoate + NADH + H+ (R04210, EC 1.1.1.290). Catalysed by erythronate-4-phosphate dehydrogenase: pdxB (EH206_06810).
3. 2-Oxo-3-hydroxy-4-phosphobutanoate <=> O-Phospho-4-hydroxy-L-threonine. O-Phospho-4-hydroxy-L-threonine + 2-Oxoglutarate <=> 2-Oxo-3-hydroxy-4-phosphobutanoate + L-Glutamate (R05085, EC 2.6.1.52). Catalysed by phosphoserine aminotransferase: serC (EH206_12970).
4. O-Phospho-4-hydroxy-L-threonine => 2-Amino-3-oxo-4-phosphonooxybutyrate. O-Phospho-4-hydroxy-L-threonine + NAD+ <=> 2-Amino-3-oxo-4-phosphonooxybutyrate + NADH + H+ (R05681, EC 1.1.1.262). Catalysed by 4-hydroxythreonine-4-phosphate dehydrogenase: pdxA (EH206_03320).
5. 2-Amino-3-oxo-4-phosphonooxybutyrate => 3-Amino-2-oxopropyl phosphate. 2-Amino-3-oxo-4-phosphonooxybutyrate <=> 3-Amino-2-oxopropyl phosphate + CO2 (R07406, EC 1.1.1.262). Catalysed by 4-hydroxythreonine-4-phosphate dehydrogenase: pdxA.
6. 3-Amino-2-oxopropyl phosphate => Pyridoxine phosphate. 3-Amino-2-oxopropyl phosphate + 1-Deoxy-D-xylulose 5-phosphate <=> Pyridoxine phosphate + Orthophosphate + 2 H2O (R05838, EC 2.6.99.2). Catalysed by pyridoxine 5-phosphate synthase: EH206_05725.
7. Pyridoxine phosphate => Pyridoxal phosphate. Pyridoxine phosphate + Oxygen <=> Hydrogen peroxide + Pyridoxal phosphate (R00278, EC 1.4.3.5). Catalysed by pyridoxamine 5'-phosphate oxidase: pdxH (EH206_11500).

## Further reactions
- O-Phospho-4-hydroxy-L-threonine => 4-Hydroxy-L-threonine. O-Phospho-4-hydroxy-L-threonine + H2O <=> 4-Hydroxy-L-threonine + Orthophosphate (R05086, EC 4.2.3.1). Catalysed by threonine synthase: EH206_03160.
- Pyridoxal => Pyridoxal phosphate. ATP + Pyridoxal <=> ADP + Pyridoxal phosphate (R00174, EC 2.7.1.35). Catalysed by pyridoxine kinase: pdxY (EH206_11490).
- Pyridoxine <=> Pyridoxal. Pyridoxine + Oxygen <=> Pyridoxal + Hydrogen peroxide (R01711, EC 1.4.3.5). Catalysed by pyridoxamine 5'-phosphate oxidase: pdxH.
- Pyridoxine => Pyridoxine phosphate. ATP + Pyridoxine <=> ADP + Pyridoxine phosphate (R01909, EC 2.7.1.35). Catalysed by pyridoxine kinase: pdxY.
- Pyridoxamine phosphate => Pyridoxal phosphate. Pyridoxamine phosphate + H2O + Oxygen <=> Pyridoxal phosphate + Ammonia + Hydrogen peroxide (R00277, EC 1.4.3.5). Catalysed by pyridoxamine 5'-phosphate oxidase: pdxH.
- Pyridoxamine <=> Pyridoxal. Pyridoxamine + H2O + Oxygen <=> Pyridoxal + Ammonia + Hydrogen peroxide (R01710, EC 1.4.3.5). Catalysed by pyridoxamine 5'-phosphate oxidase: pdxH.
- Pyridoxamine => Pyridoxamine phosphate. ATP + Pyridoxamine <=> ADP + Pyridoxamine phosphate (R02493, EC 2.7.1.35). Catalysed by pyridoxine kinase: pdxY.

## Modules complete in this genome
- Pyridoxal phosphate biosynthesis, erythrose-4P => pyridoxal-P (M00124)
